Cell wall organisation > cell wall proteins > hydroxyproline-rich glycoprotein activities > extensin activities > LRR-domain extensin
Solanum tuberosum, MapMan bin assignment (Mercator4 v7, UniTato)

Identifier: 21.4.1.3.2
Parent bin: Cell wall organisation > cell wall proteins > hydroxyproline-rich glycoprotein activities > extensin activities

Genes assigned to this bin (9):
Soltu.DM.11G009410, Soltu.DM.01G048590, Soltu.DM.09G024910, Soltu.DM.07G020010, Soltu.DM.12G024830, Soltu.DM.10G015150, Soltu.DM.12G024820, Soltu.DM.12G005560, Soltu.DM.06G029530
